Citric Acid Cycle in Photorhabdus temperata subsp thracensis DSM 15199
Subsystem of EMBL GEMs Photorhabdus temperata subsp thracensis DSM 15199, a genome-scale metabolic model of Photorhabdus temperata subsp thracensis DSM 15199. It holds 11 reactions and 16 genes.
The model file names no subsystems; reactions are grouped by the subsystem or pathway that their identifiers have in BiGG, VMH, KEGG or MetaCyc, so a group may be only a fragment of its pathway.

1. Fumarate reductase
   Fumarate + Menaquinol 8 -> Menaquinone 8 + Succinate  (cytosol)
   Genes: WP_046975228.1 and WP_046975229.1 and WP_046975230.1 and WP_046975231.1

2. Succinyl-CoA synthetase (ADP-forming), EC 6.2.1.5
   ATP + CoA + Succinate <-> ADP + Phosphate + Succinyl-CoA  (cytosol)
   Genes: WP_046975453.1 and WP_046975454.1

3. Fumarate reductase, EC 1.3.99.1
   2-Demethylmenaquinol 8 + Fumarate -> 2-Demethylmenaquinone 8 + Succinate  (cytosol)
   Genes: WP_046975228.1 and WP_046975229.1 and WP_046975230.1 and WP_046975231.1

4. Fumarase, EC 4.2.1.2
   Fumarate + H2O <-> L-Malate  (cytosol)
   Genes: WP_046976979.1

5. Malate dehydrogenase, EC 1.1.1.37
   L-Malate + NAD+ <-> H+ + NADH + Oxaloacetate  (cytosol)
   Genes: WP_046974001.1 or WP_046974866.1

6. Citrate synthase, EC 2.3.3.3
   Acetyl-CoA + H2O + Oxaloacetate -> Citrate + CoA + H+  (cytosol)
   Genes: WP_046975459.1

7. Aconitase, EC 4.2.1.3
   Citrate <-> Isocitrate  (cytosol)
   Genes: WP_046975478.1 or WP_046976142.1

8. Aconitase (half-reaction B, Isocitrate hydro-lyase), EC 4.2.1.3
   Cis-Aconitate + H2O <-> Isocitrate  (cytosol)
   Genes: WP_046975478.1 or WP_046976142.1

9. Isocitrate dehydrogenase (NADP), EC 1.1.1.42
   Isocitrate + NADP+ <-> 2-Oxoglutarate + CO2 + NADPH  (cytosol)
   Genes: WP_046975872.1

10. 2-Oxogluterate dehydrogenase, EC 2.3.1.61
   2-Oxoglutarate + CoA + NAD+ -> CO2 + NADH + Succinyl-CoA  (cytosol)
   Genes: WP_046975455.1 and WP_046975456.1 and WP_046975555.1

11. Aconitase (half-reaction A, Citrate hydro-lyase), EC 4.2.1.3
   Citrate <-> Cis-Aconitate + H2O  (cytosol)
   Genes: WP_046975478.1 or WP_046976142.1

Genes: WP_046975478.1, WP_046976142.1, WP_046975455.1, WP_046975456.1, WP_046975555.1, WP_046975459.1, WP_046975228.1, WP_046975229.1, WP_046975230.1, WP_046975231.1, WP_046976979.1, WP_046975872.1, WP_046974001.1, WP_046974866.1, WP_046975453.1, WP_046975454.1